One subsystem of EMBL GEMs Rhodovulum sulfidophilum DSM 1374, a genome-scale metabolic model of Rhodovulum sulfidophilum DSM 1374: 5 reactions and 5 genes.
The model file names no subsystems; reactions are grouped by the subsystem or pathway that their identifiers have in BiGG, VMH, KEGG or MetaCyc, so a group may be only a fragment of its pathway.

1. Nicotinate-mononucleotide adenylyltransferase, EC 6.3.5.1
   ATP + Deamino-NAD+ + L-Glutamine + H2O → AMP + L-Glutamate + H+ + NAD+ + Diphosphate  (cytosol)
   Genes: A6W98_RS16580 [WP_042463381_1]

2. Nicotinamide ribonucleotide phosphohydrolase, EC 3.1.3.5
   H2O + NMN → Phosphate + N Ribosylnicotinamide C11H15N2O5  (cytosol)
   Genes: soxB [WP_042460805_1] or surE [WP_042462964_1] or sucC [WP_042463948_1]

3. Purine nucleoside phosphorylase, EC 2.4.2.1
   Phosphate + N Ribosylnicotinamide C11H15N2O5 ⇌ H+ + Nicotinamide + Alpha-D-Ribose 1-phosphate  (cytosol)
   Genes: deoD [WP_042464203_1]

4. Nicotinate D-ribonucleotide synthase (ATP), EC 2.7.1.173
   ATP + Nicotinate D-ribonucleoside → ADP + H+ + Nicotinate D-ribonucleotide  (cytosol)
   Genes: soxB [WP_042460805_1] or sucC [WP_042463948_1]

5. 5'-nucleotidase, EC 3.1.3.5
   H2O + Nicotinate D-ribonucleotide → Phosphate + Nicotinate D-ribonucleoside  (cytosol)
   Genes: soxB [WP_042460805_1] or surE [WP_042462964_1]

Genes: A6W98_RS16580, soxB, sucC, surE, deoD

Subsystem: NAD Metabolism